Organism: Trichoderma simmonsii. Proteins placed by automatic annotation (unreviewed entries).

Sub-pathway: CTP from UDP
Step 2 of 2: CTP synthase (glutamine hydrolyzing) (EC 6.3.4.2). Genes: H0G86_001224 (A0A8G0L5V1)
  UTP + L-glutamine + ATP + H2O = CTP + L-glutamate + ADP + phosphate + 2 H(+) [RHEA:26426]

Pathway: CTP biosynthesis via de novo pathway (pyrimidine metabolism) in Trichoderma simmonsii.
